Organism: Asparagus officinalis
Source: MapMan bin assignment (PLAZA 5.0)

Genes assigned to this bin (10):
evm.TU.AsparagusV1_01.1213.V1.1, evm.TU.AsparagusV1_02.2201.V1.1, evm.TU.AsparagusV1_03.2158.V1.1, evm.TU.AsparagusV1_04.2201.V1.1, evm.TU.AsparagusV1_04.407.V1.1, evm.TU.AsparagusV1_05.419.V1.1, evm.TU.AsparagusV1_07.2458.V1.1, evm.TU.AsparagusV1_07.2919.V1.1, evm.TU.AsparagusV1_07.294.V1.1, evm.TU.AsparagusV1_10.204.V1.1

MapMan bin: Protein modification > phosphorylation > protein serine/threonine phosphatase superfamily > PPM/PP2C Mn/Mg-dependent phosphatase families > clade D phosphatase
Identifier: 18.4.25.2.4
Parent bin: Protein modification > phosphorylation > protein serine/threonine phosphatase superfamily > PPM/PP2C Mn/Mg-dependent phosphatase families
